One subsystem of AGORA2 Acidaminococcus fermentans DSM 20731, a genome-scale metabolic model of Acidaminococcus fermentans DSM 20731, version 2.01: 19 reactions and 21 genes.

reaction | equation | compartment | EC | gene rule | PMID
alcohol dehydrogenase (ethanol) | Ethanol + NAD+ ⇌ Acetaldehyde + H+ + NADH | cytosol | 1.1.1.1, 1.1.1.71 | g.2555.peg.1706 or g.2555.peg.1706 | -
Enolase | D-Glycerate 2-phosphate ⇌ H2O + Phosphoenolpyruvate | cytosol | 4.2.1.11 | 591001.3.963_3.peg | -
Pyruvate Kinase | ADP + H+ + Phosphoenolpyruvate → ATP + Pyruvate | cytosol | 2.7.1.40 | 591001.3.591_36.peg | -
L-Lactate Dehydrogenase | L-lactate + NAD+ ⇌ H+ + NADH + Pyruvate | cytosol | 1.1.1.27 | (g.2555.peg.1787 or g.2555.peg.322 or g.2555.peg.139) or (g.2555.peg.139 or g.2555.peg.1787 or g.2555.peg.322) | -
phosphoenolpyruvate synthase | ATP + H2O + Pyruvate → AMP + 2 H+ + Phosphoenolpyruvate + phosphate | cytosol | 2.7.9.2 | g.2555.peg.691 | -
fructose-1-phosphate kinase | ATP + D-Fructose 1-phosphate → ADP + D-Fructose 1,6-bisphosphate + H+ | cytosol | 2.7.1.56 | 591001.3.peg.1053 | -
Fructose-Bisphosphate Aldolase | D-Fructose 1,6-bisphosphate ⇌ Dihydroxyacetone phosphate + Glyceraldehyde 3-phosphate | cytosol | 4.1.2.13 | 591001.3.1017_5.peg | -
Triose-Phosphate Isomerase | Dihydroxyacetone phosphate ⇌ Glyceraldehyde 3-phosphate | cytosol | 5.3.1.1 | 591001.3.961_30_45.peg | -
Fructose-Bisphosphatase | D-Fructose 1,6-bisphosphate + H2O → D-Fructose 6-phosphate + phosphate | cytosol | 3.1.3.11 | 591001.3.1607_10.peg | -
beta-D-Glucose 6-phosphate ketol-isomerase | beta-D-glucose 6-phosphate ⇌ D-Fructose 6-phosphate | cytosol | 5.3.1.9 | g.2555.peg.1015 | -
Phosphofructokinase | ATP + D-Fructose 6-phosphate → ADP + D-Fructose 1,6-bisphosphate + H+ | cytosol | 2.7.1.11 | 591001.3.269_22.peg | -
Glucose-6-Phosphate Isomerase | D-Glucose 6-phosphate ⇌ D-Fructose 6-phosphate | cytosol | 5.3.1.9 | 591001.3.621_27.peg | -
glucose-1-phosphate adenylyltransferase | ATP + D-Glucose 1-phosphate + H+ → ADP alpha-D-glucoside(2-) + Diphosphate | cytosol | 2.7.7.27 | unknown gene and (g.2555.peg.1108 or g.2555.peg.1508) | -
Phosphofructokinase | ATP + D-Tagatose 6-phosphate → ADP + H+ + D-Tagatose 1,6-biphosphate | cytosol | 2.7.1.11 | (g.2555.peg.634 and unknown gene) or g.2555.peg.1546 | -
Phosphoglycerate Mutase | D-Glycerate 2-phosphate ⇌ 3-Phospho-D-glycerate | cytosol | 5.4.2.1, 5.4.2.11, 5.4.2.12 | 591001.3.962_34.peg | -
Phosphoglycerate Kinase | 3-Phospho-D-glycerate + ATP ⇌ 3-Phospho-D-glyceroyl phosphate + ADP | cytosol | 2.7.2.3 | 591001.3.961_30.peg | -
Diphosphoglyceromutase | 3-Phospho-D-glyceroyl phosphate ⇌ 2,3-bisphosphonato-D-glycerate(5-) + H+ | cytosol | 5.4.2.4 | g.2555.peg.1436 | -
Phosphoglucomutase | D-Glucose 1-phosphate ⇌ D-Glucose 6-phosphate | cytosol | 5.4.2.2, 5.4.2.5, 5.4.2.8 | - | -
alpha-D-Glucose 6-phosphate ketol-isomerase | D-Glucose 6-phosphate ⇌ beta-D-glucose 6-phosphate | cytosol | 5.3.1.9 | g.2555.peg.1015 | -

Genes: g.2555.peg.1706, g.2555.peg.1436, 591001.3.963_3.peg, 591001.3.1017_5.peg, 591001.3.1607_10.peg, 591001.3.peg.1053, g.2555.peg.1015, g.2555.peg.1108, g.2555.peg.1508, g.2555.peg.1787, g.2555.peg.322, g.2555.peg.139, 591001.3.269_22.peg, g.2555.peg.634, g.2555.peg.1546, 591001.3.621_27.peg, 591001.3.961_30.peg, 591001.3.962_34.peg, g.2555.peg.691, 591001.3.591_36.peg, 591001.3.961_30_45.peg

Subsystem: Glycolysis/gluconeogenesis